A KEGG organism pathway
Organism: Phocaeicola vulgatus (Prokaryotes > Bacteria > Bacteroidota > Phocaeicola)
Genes are placed on KEGG's reference pathway by orthology. The organism may not use every step.

Reaction sequence 1
1) Propanoyl-CoA => (S)-Methylmalonyl-CoA. ATP + Propanoyl-CoA + HCO3- <=> ADP + Orthophosphate + (S)-Methylmalonyl-CoA (R01859, EC 6.4.1.3). Catalysed by propionyl-CoA carboxylase beta subunit: BVU_1465, BVU_3102.
2) (S)-Methylmalonyl-CoA <=> (R)-Methylmalonyl-CoA. (R)-Methylmalonyl-CoA <=> (S)-Methylmalonyl-CoA (R02765, EC 5.1.99.1). Catalysed by methylmalonyl-CoA/ethylmalonyl-CoA epimerase: BVU_2492.
3) (R)-Methylmalonyl-CoA <=> Succinyl-CoA (R00833, EC 5.4.99.2). Catalysed by methylmalonyl-CoA mutase: BVU_0309, BVU_0310.

Further reactions
- L-Leucine <=> 4-Methyl-2-oxopentanoate. L-Leucine + 2-Oxoglutarate <=> 4-Methyl-2-oxopentanoate + L-Glutamate (R01090, EC 2.6.1.42). Catalysed by branched-chain amino acid aminotransferase: BVU_0269.
- Enzyme N6-(dihydrolipoyl)lysine => Enzyme N6-(lipoyl)lysine. Enzyme N6-(dihydrolipoyl)lysine + NAD+ <=> Enzyme N6-(lipoyl)lysine + NADH + H+ (R07618, EC 1.8.1.4). Catalysed by dihydrolipoyl dehydrogenase: BVU_1109.
- L-Valine <=> 3-Methyl-2-oxobutanoic acid. L-Valine + 2-Oxoglutarate <=> 3-Methyl-2-oxobutanoic acid + L-Glutamate (R01214, EC 2.6.1.42). Catalysed by branched-chain amino acid aminotransferase: BVU_0269.
- L-Isoleucine <=> (S)-3-Methyl-2-oxopentanoic acid. L-Isoleucine + 2-Oxoglutarate <=> (S)-3-Methyl-2-oxopentanoic acid + L-Glutamate (R02199, EC 2.6.1.42). Catalysed by branched-chain amino acid aminotransferase: BVU_0269.

Name of this pathway: Valine, leucine and isoleucine degradation - Phocaeicola vulgatus
KEGG pathway bvu00280
Class: Metabolism > Amino acid metabolism
